S-adenosyl-L-methionine biosynthesis in Companilactobacillus alimentarius DSM 20249

Class: Amino-acid biosynthesis. Proteins placed by automatic annotation (unreviewed entries).

Sub-pathway: S-adenosyl-L-methionine from L-methionine
Step 1 of 1: methionine adenosyltransferase (EC 2.5.1.6). Genes: metK (LA20249_04650, A0A2K9HN19)
  L-methionine + ATP + H2O = S-adenosyl-L-methionine + phosphate + diphosphate [RHEA:21080]
